Polypeptide chain elongation in Tersicoccus phoenicis

Class: Protein biosynthesis. Proteins placed by automatic annotation (unreviewed entries).

Other members. Genes: efp (BKD30_05715, A0A1R1LEV9)
